Pathway: Biosynthesis of various plant secondary metabolites - Legionella sainthelensi
KEGG pathway lsh00999
Organism: Legionella sainthelensi (Prokaryotes > Bacteria > other Gammaproteobacteria > Legionella)
Genes are placed on KEGG's reference pathway by orthology. The organism may not use every step.
Class: Metabolism > Biosynthesis of other secondary metabolites

Reactions
  L-Methionine => S-Adenosyl-L-methionine. Orthophosphate + Diphosphate + S-Adenosyl-L-methionine <=> ATP + L-Methionine + H2O (R00177, EC 2.5.1.6). Catalysed by S-adenosylmethionine synthetase: CAB17_17815.
  3-Dehydroshikimate => 3,5-Dehydroshikimate. 3-Dehydroshikimate + NADP+ <=> 3,5-Dehydroshikimate + NADPH + H+ (R12885, EC 1.1.1.25). Catalysed by shikimate dehydrogenase: CAB17_05375.
